Salicylate biosynthesis

Organism: Salvia hispanica
Source: Plant Reactome R-SHI-1119261; GO: salicylic acid biosynthetic process (GO:0009697)

Inferred computationally, by protein orthology, from the curated rice pathway; names of forms and residue numbers follow that pathway's proteins.

Part of: Secondary metabolism

Steps:

1. Phenylalanine ammonia-lyase
Inputs: L-Phe
Outputs: NH3 + trans-cinnamate
Takes place in: cytosol
Enzyme or catalyst: Homologues of phenylalanine ammonia-lyase (LOC_OS02G41680.1), phenylalanine ammonia-lyase activity (EC 4.3.1.24)
Where:
  L-Phe = L-phenylalanine zwitterion
  trans-cinnamate = trans-cinnamic acid
  Homologues of phenylalanine ammonia-lyase (LOC_OS02G41680.1) = any of g41006, g5972
Follows, from another pathway: aromatic amino acid transferase (in Phenylalanine biosynthesis I)
Leads on, in another pathway, to: Trans-cinnamate 4-monooxygenase (in Phenylpropanoid biosynthesis, initial reactions)

Genes (2): g41006, g5972